A KEGG organism pathway
Organism: Campylobacter vicugnae (Prokaryotes > Bacteria > Campylobacterota > Campylobacter)
Projected from a reference pathway through KEGG orthologs, so not all of it need apply to this organism.

[Reaction sequence 1]
Step 1: Phosphatidate => CDP-diacylglycerol. CTP + Phosphatidate <=> Diphosphate + CDP-diacylglycerol (R01799, EC 2.7.7.41). Catalysed by phosphatidate cytidylyltransferase: cdsA (CVIC12175_1397).
Step 2: CDP-diacylglycerol => Phosphatidylserine. CDP-diacylglycerol + L-Serine <=> CMP + Phosphatidylserine (R01800, EC 2.7.8.8). Catalysed by CDP-diacylglycerol---serine O-phosphatidyltransferase: pssA (CVIC12175_0415).
Step 3: Phosphatidylserine => Phosphatidylethanolamine. Phosphatidylserine <=> Phosphatidylethanolamine + CO2 (R02055, EC 4.1.1.65). Catalysed by phosphatidylserine decarboxylase: CVIC12175_0414, psd (CVIC12175_0684).

[Further reactions]
1,2-Diacyl-sn-glycerol => Phosphatidate. ATP + 1,2-Diacyl-sn-glycerol <=> ADP + Phosphatidate (R02240, EC 2.7.1.107). Catalysed by diacylglycerol kinase (ATP): dgkA (CVIC12175_0137).
sn-Glycerol 3-phosphate <=> Glycerone phosphate. sn-Glycerol 3-phosphate + NAD+ <=> Glycerone phosphate + NADH + H+ (R00842, EC 1.1.1.94). Catalysed by glycerol-3-phosphate dehydrogenase (NAD(P)+): gpsA (CVIC12175_0897).
1-Acyl-sn-glycerol 3-phosphate => Phosphatidate. Phosphatidate + CoA <=> 1-Acyl-sn-glycerol 3-phosphate + Acyl-CoA (R02241, EC 2.3.1.51). Catalysed by 1-acyl-sn-glycerol-3-phosphate acyltransferase: plsC (CVIC12175_0858).
sn-Glycerol 3-phosphate <=> Glycerone phosphate. sn-Glycerol 3-phosphate + NADP+ <=> Glycerone phosphate + NADPH + H+ (R00844, EC 1.1.1.94). Catalysed by glycerol-3-phosphate dehydrogenase (NAD(P)+): gpsA.
sn-Glycerol 3-phosphate => CDP-glycerol. CTP + sn-Glycerol 3-phosphate <=> Diphosphate + CDP-glycerol (R00856, EC 2.7.7.39). Catalysed by glycerol-3-phosphate cytidylyltransferase: CVIC12175_0192.
sn-Glycerol 3-phosphate => 1-Acyl-sn-glycerol 3-phosphate. Acyl phosphate + sn-Glycerol 3-phosphate <=> 1-Acyl-sn-glycerol 3-phosphate + Orthophosphate (R12241, EC 2.3.1.275). Catalysed by acyl phosphate:glycerol-3-phosphate acyltransferase: plsY (CVIC12175_1371).
CDP-diacylglycerol => Phosphatidylglycerophosphate. CDP-diacylglycerol + sn-Glycerol 3-phosphate <=> CMP + Phosphatidylglycerophosphate (R01801, EC 2.7.8.5). Catalysed by CDP-diacylglycerol---glycerol-3-phosphate 3-phosphatidyltransferase: pgsA (CVIC12175_0890).
Phosphatidylglycerophosphate => Phosphatidylglycerol. Phosphatidylglycerophosphate + H2O <=> Phosphatidylglycerol + Orthophosphate (R02029, EC 3.1.3.27). Catalysed by phosphatidylglycerophosphatase A: pgpA (CVIC12175_1625).

Name of this pathway: Glycerophospholipid metabolism - Campylobacter vicugnae
KEGG pathway camz00564
Class: Metabolism > Lipid metabolism

[Modules complete in this genome]
Phosphatidylethanolamine (PE) biosynthesis, PA => PS => PE (M00093)
